Propanoate metabolism in unclassified Parabacteroides (metagenomic species pangenome msp_0590)
Subsystem of Gut microbiome atlas model msp_0590, a genome-scale metabolic model of unclassified Parabacteroides (metagenomic species pangenome msp_0590). It holds 9 reactions.
The model file names no subsystems; reactions are grouped by the subsystem or pathway that their identifiers have in BiGG, VMH, KEGG or MetaCyc, so a group may be only a fragment of its pathway.

- CoA + Propionyladenylate → AMP + Propionyl-CoA in the cytosol. Propinol adenylate:CoA ligase (AMP-forming) (EC 6.2.1.1, 6.2.1.17), no gene assigned.
- Phosphate + H+ + Propionyl-CoA ⇌ CoA + Propionyl phosphate in the cytosol. acetyl-CoA:phosphate acetyltransferase (EC 2.3.1.8), no gene assigned.
- ADP + Propionyl phosphate → ATP + H+ + Propionate in the cytosol. ATP:acetate phosphotransferase (EC 2.7.2.1, 2.7.2.15), no gene assigned.
- Propionyl-CoA + Electron-transferring flavoprotein ⇌ Acrylyl-CoA + Reduced electron-transferring flavoprotein in the cytosol. Propanoyl-CoA:(acceptor) 2,3-oxidoreductase (EC 1.3.99.3), no gene assigned.
- CoA + 2-Oxobutyrate + 2 Oxidizedferredoxin ⇌ CO2 + 2 H+ + Propionyl-CoA + 2 Reducedferredoxin in the cytosol. 2-oxobutanoate:ferredoxin 2-oxidoreductase (CoA-propanoylating) (EC 1.2.7.1, 1.2.7.2), no gene assigned.
- Glycerone-phosphate → Phosphate + H+ + 2-Oxopropanal in the cytosol. Glycerone-phosphate phospho-lyase (EC 4.2.3.3), no gene assigned.
- NADPH + H+ + 2-Oxopropanal → NADP + Acetol in the cytosol. aldose reductase (methylglyoxal) (EC 1.1.1.-), no gene assigned.
- PPi + Propionyladenylate → ATP + H+ + Propionate in the cytosol. Propanoate:CoA ligase (AMP-forming) (EC 6.2.1.1, 6.2.1.17), no gene assigned.
- CoA + 2-Oxobutyrate → Formate + Propionyl-CoA in the cytosol. Acetyl-CoA:formate C-acetyltransferase (EC 2.3.1.54), no gene assigned.